MapMan bin: Chromatin organisation > post-translational histone modification > histone lysine methylation > histone methylation reader activities > histone H3K9 methylation reader (AGDP1)
Species: Tarenaya hassleriana
Database: MapMan bin assignment (PLAZA 5.0)
Identifier: 12.3.3.9.1
Parent bin: Chromatin organisation > post-translational histone modification > histone lysine methylation > histone methylation reader activities

Genes assigned to this bin (3):
- THA.LOC104816857
- THA.LOC104802712
- THA.LOC104823716
